Reactions with no subsystem in Heterosigma akashiwo (part 5 of 11)
Subsystem of 16bestgem Heterosigma akashiwo, a genome-scale metabolic model of Heterosigma akashiwo. It holds 994 reactions and 2934 genes.

339. N-substituted aminoacyl transfer RNA hydrolase
   H2O + an N-modified aminoacyl-[tRNA] => an uncharged tRNA + an N-modified amino acid + H+  (cytosol)
   Genes: (H_akashiwo_Contig102_10_1) or (H_akashiwo_Contig2163_1_1) or (H_akashiwo_Contig841_4_1) or (H_akashiwo_Contig450_10_1)

340. ATP diphosphohydrolase
   ATP + 2 H2O => AMP + 2 phosphate + 2 H+  (cytosol)
   Genes: H_akashiwo_Contig1480_4_1

341. AAA-1
   an anilide + H2O => aniline + a carboxylate + H+  (cytosol)
   Genes: H_akashiwo_Contig339_1_1 and H_akashiwo_Contig233_17_1

342. arylsulfatase
   an aryl sulfate + H2O => H+ + a phenol + sulfate  (cytosol)
   Genes: (H_akashiwo_Contig3054_10_1 and H_akashiwo_Contig15_79_1) or (H_akashiwo_Contig500_11_1) or (H_akashiwo_Contig2721_1_1 and H_akashiwo_Contig3054_7_1 and H_akashiwo_Contig3809_3_1) or (H_akashiwo_Contig3054_7_1) or (H_akashiwo_Contig147_18_1) or (H_akashiwo_Contig945_10_1) or (H_akashiwo_Contig147_19_1) or (H_akashiwo_Contig2784_6_1) or (H_akashiwo_Contig177_21_1) or (H_akashiwo_Contig186_6_1) or (H_akashiwo_Contig158_13_1)

343. UDP-glucosyltransferase
   UDP-α-D-glucose + a phenol => UDP + an aryl β-D-glucoside + H+  (cytosol)
   Genes: (H_akashiwo_Contig1164_4_1) or (H_akashiwo_Contig3221_1_1) or (H_akashiwo_Contig2213_5_1) or (H_akashiwo_Contig2213_7_1) or (H_akashiwo_Contig2554_4_1) or (H_akashiwo_Contig1327_4_1)

344. ADP:ATP adenylyltransferase
   H+ + ATP + ADP <=> phosphate + P1,P4-bis(5'-adenosyl) tetraphosphate  (cytosol)
   Genes: (H_akashiwo_Contig2558_6_1) or (H_akashiwo_Contig37_10_1)

345. P1,P4-Bis(5'-nucleosyl)-tetraphosphate nucleotidebisphosphohydrolase
   H2O + P1,P4-bis(5'-adenosyl) tetraphosphate => 2 H+ + 2 ADP  (cytosol)
   Genes: (H_akashiwo_Contig3122_2_1 and H_akashiwo_Contig3085_2_1 and H_akashiwo_Contig174_11_1 and H_akashiwo_Contig335_5_1) or (H_akashiwo_Contig174_11_1 and H_akashiwo_Contig335_5_1) or (H_akashiwo_Contig3122_2_1)

346. ATP phosphohydrolase (protein-secreting)
   ATP + H2O => ADP + phosphate + H+  (cytosol)
   Genes: H_akashiwo_Contig2539_3_1 and H_akashiwo_Contig630_3_1

347. ampicillinase
   a β-lactam + H2O => a substituted β-amino acid + H+  (cytosol)
   Genes: (H_akashiwo_Contig9_96_1 and H_akashiwo_Contig9_93_1 and H_akashiwo_Contig9_92_1 and H_akashiwo_Contig9_95_1) or (H_akashiwo_Contig12_72_1 and H_akashiwo_Contig12_74_1) or (H_akashiwo_Contig9_95_1)

348. P1,P3-Bis(5'-adenosyl) triphosphate adenylohydrolase
   P1,P3-bis(5'-adenosyl) triphosphate + H2O => 2 H+ + AMP + ADP  (cytosol)
   Genes: (H_akashiwo_Contig584_4_1 and H_akashiwo_Contig746_4_1) or (H_akashiwo_Contig641_3_1)

349. ATP:cobinamide Cobeta-adenosyltransferase
   2 ATP + 2 cob(II)inamide + a [reduced flavoprotein] => 2 adenosylcobinamide + 2 triphosphate + an [oxidized flavoprotein] + 2 H+  (cytosol)
   Genes: H_akashiwo_Contig74_31_1

350. ALR3
   a secondary alcohol + NADP+ <=> a ketone + NADPH + H+  (cytosol)
   Genes: (H_akashiwo_Contig400_17_1) or (H_akashiwo_Contig1413_3_1) or (H_akashiwo_Contig593_4_1) or (H_akashiwo_Contig3500_1_1)

351. carboxypeptidase A
   a carboxypeptidase A substrate + H2O => a peptide + an L-amino acid  (cytosol)
   Genes: H_akashiwo_Contig1162_1_1

352. Octanoyl-CoA:L-carnitine O-octanoyltransferase
   octanoyl-CoA + L-carnitine => O-octanoyl-L-carnitine + CoA  (cytosol)
   Genes: (H_akashiwo_Contig254_18_1) or (H_akashiwo_Contig865_8_1)

353. Palmitoyl-CoA:L-carnitine O-palmitoyltransferase
   palmitoyl-CoA + L-carnitine <=> O-palmitoyl-L-carnitine + CoA  (cytosol)
   Genes: H_akashiwo_Contig179_21_1

354. COMT I
   S-adenosyl-L-methionine + a catechol => a guaiacol + S-adenosyl-L-homocysteine + H+  (cytosol)
   Genes: H_akashiwo_Contig1498_6_1 and H_akashiwo_Contig1469_1_1

355. CDPglycerol phosphoglycerohydrolase
   CDP-glycerol + H2O => 2 H+ + sn-glycerol 3-phosphate + CMP  (cytosol)
   Genes: H_akashiwo_Contig456_6_1

356. glycerol-3-phosphate dehydrogenase (ubiquinone-8)
   sn-glycerol 3-phosphate + ubiquinone-8 => ubiquinol-8 + glycerone phosphate  (cytosol)
   Genes: (H_akashiwo_Contig1239_1_1) or (H_akashiwo_Contig250_1_1) or (H_akashiwo_Contig2849_6_1)

357. RXN-19916
   D-sedoheptulose 1-phosphate <=> glycerone phosphate + D-erythrose  (cytosol)
   Genes: (H_akashiwo_Contig501_2_1 and H_akashiwo_Contig386_5_1) or (H_akashiwo_Contig568_8_1) or (H_akashiwo_Contig241_21_1 and H_akashiwo_Contig528_19_1) or (H_akashiwo_Contig61_22_1) or (H_akashiwo_Contig26_66_1) or (H_akashiwo_Contig501_2_1 and H_akashiwo_Contig386_5_1 and H_akashiwo_Contig910_10_1) or (H_akashiwo_Contig910_10_1) or (H_akashiwo_Contig4303_1_2)

358. RXN-21405
   menaquinone-9 + sn-glycerol 3-phosphate => menaquinol-9 + glycerone phosphate  (cytosol)
   Genes: (H_akashiwo_Contig250_1_1) or (H_akashiwo_Contig1239_1_1) or (H_akashiwo_Contig2849_6_1)

359. sn-glycerol 3-phosphate:ubiquinone oxidoreductase
   ubiquinone-6 + sn-glycerol 3-phosphate => ubiquinol-6 + glycerone phosphate  (cytosol)
   Genes: (H_akashiwo_Contig250_1_1) or (H_akashiwo_Contig2849_6_1) or (H_akashiwo_Contig1239_1_1)

360. arylsulfatase A
   a sulfatide + H2O => a cerebroside + H+ + sulfate  (cytosol)
   Genes: H_akashiwo_Contig2721_1_1 and H_akashiwo_Contig3054_7_1 and H_akashiwo_Contig3809_3_1

361. flavanone lyase (decyclizing)
   a chalcone <=> a flavanone  (cytosol)
   Genes: H_akashiwo_Contig17_58_1

362. BtChoEase
   an acylcholine + H2O => choline + a carboxylate + H+  (cytosol)
   Genes: (H_akashiwo_Contig22_7_1) or (H_akashiwo_Contig466_18_1)

363. Acetyl-CoA:choline O-acetyltransferase
   choline + acetyl-CoA <=> acetylcholine + CoA  (cytosol)
   Genes: H_akashiwo_Contig865_8_1

364. Acetylcholine aectylhydrolase
   H2O + acetylcholine => H+ + acetate + choline  (cytosol)
   Genes: H_akashiwo_Contig22_7_1

365. cinnamyl-alcohol:NADP+ oxidoreductase
   NADP+ + cinnamyl alcohol <=> cinnamaldehyde + NADPH + H+  (cytosol)
   Genes: H_akashiwo_Contig186_8_1

366. 2',3 '-cyclic AMP phosphodiesterase
   a ribonucleoside 2',3'-cyclic phosphate + H2O => a ribonucleoside 3'-phosphate + H+  (cytosol)
   Genes: H_akashiwo_Contig456_6_1

367. 3'-mononucleotidase
   a ribonucleoside 3'-phosphate + H2O => a ribonucleoside + phosphate  (cytosol)
   Genes: H_akashiwo_Contig480_4_1

368. (2S,3R)-aldose dehydrogenase
   a D-threo-aldose + NAD+ <=> a (2S,3R)-aldono-1,5-lactone + NADH + H+  (cytosol)
   Genes: H_akashiwo_Contig2577_2_1 and H_akashiwo_Contig8_46_1

369. D-Cysteine sulfide-lyase (deaminating)
   H2O + D-cysteine => hydrogen sulfide + ammonium + pyruvate  (cytosol)
   Genes: (H_akashiwo_Contig1057_3_1 and H_akashiwo_Contig1412_5_1) or (H_akashiwo_Contig1933_3_1)

370. 2,4-dienoyl-CoA reductase (NADPH)
   (2E,4Z)-deca-2,4-dienoyl-CoA + NADPH + H+ => (2E)-dec-2-enoyl-CoA + NADP+  (cytosol)
   Genes: (H_akashiwo_Contig82_32_1) or (H_akashiwo_Contig501_7_1) or (H_akashiwo_Contig3_78_1) or (H_akashiwo_Contig501_7_1 and H_akashiwo_Contig386_14_1)

371. NG,NG-Dimethyl-L-arginine dimethylamidohydrolase
   H2O + Nω,Nω-dimethyl-L-arginine => dimethylamine + L-citrulline  (cytosol)
   Genes: (H_akashiwo_Contig1_278_1) or (H_akashiwo_Contig3000_2_1)

372. D-serine ammonia-lyase
   D-serine => pyruvate + ammonium  (cytosol)
   Genes: H_akashiwo_Contig741_2_1 and H_akashiwo_Contig192_14_1

373. EGCase
   an oligoglycosyl-(1→4)-β-D-glucosylceramide + H2O => an oligoglycosylglucose + a ceramide  (cytosol)
   Genes: H_akashiwo_Contig49_48_1

374. SM synthase
   a ceramide + a phosphatidylcholine <=> a sphingomyelin + a 1,2-diacyl-sn-glycerol  (cytosol)
   Genes: H_akashiwo_Contig1442_7_1

375. endopolyphosphatase
   a polyphosphate + H2O <=> an oligophosphate  (cytosol)
   Genes: H_akashiwo_Contig2595_1_1 and H_akashiwo_Contig622_5_1

376. (5-L-glutamyl)-peptide:amino-acid 5-glutamyltransferase
   a 5-L-glutamyl-[peptide] + an amino acid => an α-(5-L-glutamyl)-amino acid + a peptide + 2 H+  (cytosol)
   Genes: H_akashiwo_Contig80_20_1

377. alpha-D-Glucose 6-phosphate ketol-isomerase
   α-D-glucose 6-phosphate <=> β-D-glucose 6-phosphate  (cytosol)
   Genes: (H_akashiwo_Contig1_264_1 and H_akashiwo_Contig2_44_1) or (H_akashiwo_Contig141_5_1 and H_akashiwo_Contig116_9_1)

378. 1D-myo-inositol-3-phosphate lyase (isomerizing)
   β-D-glucose 6-phosphate => 1D-myo-inositol 3-monophosphate  (cytosol)
   Genes: (H_akashiwo_Contig391_8_1) or (H_akashiwo_Contig1456_12_1 and H_akashiwo_Contig1456_11_1 and H_akashiwo_Contig3422_1_1)

379. D-Glucosyl-N-acylsphingosine glucohydrolase
   a β-D-glucosyl-N-acylsphingosine + H2O => a sphingosine ceramide + D-glucopyranose  (cytosol)
   Genes: (H_akashiwo_Contig73_25_1 and H_akashiwo_Contig73_23_1) or (H_akashiwo_Contig73_25_1) or (H_akashiwo_Contig73_23_1)

380. RXN-16374
   a sphingosine ceramide + dioxygen + 2 a ferrocytochrome b5 + 2 H+ => a (4E,8E)-sphinga-4,8-dienine ceramide + 2 a ferricytochrome b5 + 2 H2O  (cytosol)
   Genes: (H_akashiwo_Contig87_10_1) or (H_akashiwo_Contig36_31_1) or (H_akashiwo_Contig53_52_1)

381. NADH 5alpha-reductase
   NADH + 2 a ferricytochrome b5 => 2 a ferrocytochrome b5 + NAD+ + H+  (cytosol)
   Genes: (H_akashiwo_Contig10_132_1 and H_akashiwo_Contig185_10_4 and H_akashiwo_Contig343_11_1) or (H_akashiwo_Contig210_9_2) or (H_akashiwo_Contig59_38_1) or (H_akashiwo_Contig639_12_1 and H_akashiwo_Contig2068_3_1) or (H_akashiwo_Contig11_29_1) or (H_akashiwo_Contig3284_5_1) or (H_akashiwo_Contig2068_3_1) or (H_akashiwo_Contig52_21_1)

382. Cro-PG
   an acyl-CoA + 2 a ferrocytochrome b5 + dioxygen + 2 H+ => an (11Z)-enoyl-CoA + 2 a ferricytochrome b5 + 2 H2O  (cytosol)
   Genes: (H_akashiwo_Contig74_39_1 and H_akashiwo_Contig74_40_1) or (H_akashiwo_Contig2068_3_1)

383. RXN-16378
   a Δ7-sterol + dioxygen + 2 a ferrocytochrome b5 + 2 H+ <=> a Δ5,7-sterol + 2 H2O + 2 a ferricytochrome b5  (cytosol)
   Genes: H_akashiwo_Contig2558_7_1

384. methylsterol monooxygenase
   4,4-dimethyl-5α-cholest-7-en-3β-ol + 3 dioxygen + 6 a ferrocytochrome b5 + 5 H+ => 3β-hydroxy-4β-methyl-5α-cholest-7-ene-4α-carboxylate + 6 a ferricytochrome b5 + 4 H2O  (cytosol)
   Genes: H_akashiwo_Contig78_25_1

385. RXN-16111
   a [glycerolipid]-adrenate + dioxygen + 2 a ferrocytochrome b5 + 2 H+ => a [glycerolipid]-(4Z,7Z,10Z,13Z,16Z)-docosapentaenoate + 2 a ferricytochrome b5 + 2 H2O  (cytosol)
   Genes: (H_akashiwo_Contig74_39_1 and H_akashiwo_Contig74_40_1) or (H_akashiwo_Contig1477_9_1)

386. RXN-16375
   a phytoceramide + dioxygen + 2 a ferrocytochrome b5 + 2 H+ => an (8Z)-4-hydroxy-sphing-8-enine-ceramide + 2 a ferricytochrome b5 + 2 H2O  (cytosol)
   Genes: (H_akashiwo_Contig36_31_1) or (H_akashiwo_Contig53_52_1)

387. S-adenosyl-L-methionine:glucuronoxylan-D-glucuronate 4-O-methyltransferase
   S-adenosyl-L-methionine + [glucuronoxylan] D-glucuronate => H+ + [glucuronoxylan] 4-O-methyl-D-glucuronate + S-adenosyl-L-homocysteine  (cytosol)
   Genes: H_akashiwo_Contig969_3_1

388. alpha-glycerol phosphatase
   glycerol 1-phosphate + H2O => glycerol + phosphate  (cytosol)
   Genes: H_akashiwo_Contig72_6_1

389. Xanthosine-5'-phosphate:ammonia ligase (AMP-forming)
   ATP + XMP + ammonia => GMP + AMP + diphosphate + H+  (cytosol)
   Genes: H_akashiwo_Contig7_20_1

390. hexokinase
   a D-hexose + ATP => D-hexose 6-phosphate + ADP + H+  (cytosol)
   Genes: (H_akashiwo_Contig25_70_1 and H_akashiwo_Contig147_30_1) or (H_akashiwo_Contig80_19_1) or (H_akashiwo_Contig146_10_1 and H_akashiwo_Contig94_23_1 and H_akashiwo_Contig171_9_1) or (H_akashiwo_Contig499_5_1 and H_akashiwo_Contig9_98_1 and H_akashiwo_Contig483_6_1 and H_akashiwo_Contig78_34_1) or (H_akashiwo_Contig25_70_1 and H_akashiwo_Contig91_24_1 and H_akashiwo_Contig147_30_1)

391. cystathionine gamma-lyase
   L-homoserine => 2-oxobutanoate + ammonium  (cytosol)
   Genes: (H_akashiwo_Contig2721_4_1) or (H_akashiwo_Contig1249_19_1) or (H_akashiwo_Contig112_29_1) or (H_akashiwo_Contig178_9_1) or (H_akashiwo_Contig2721_6_1)

392. GTP:5-hydroxy-L-lysine O-phosphotransferase
   5-hydroxy-L-lysine + GTP <=> H+ + (5R)-5-phosphooxy-L-lysine + GDP  (cytosol)
   Genes: H_akashiwo_Contig1431_2_1 and H_akashiwo_Contig2195_1_1

393. (5R)-5-phosphonooxy-L-lysine phosphate-lyase (deaminating; (S)-2-amino-6-oxohexanoate-forming)
   (5R)-5-phosphooxy-L-lysine + H2O <=> (S)-2-amino-6-oxohexanoate + ammonium + phosphate  (cytosol)
   Genes: H_akashiwo_Contig3_205_1

394. dihydrolipoyllysine-residue (3-methylbutanoyl)transferase
   3-methylbutanoyl-CoA + an [apo BCAA dehydrogenase E2 protein] N6-dihydrolipoyl-L-lysine <=> a [apo BCAA dehydrogenase E2 protein] N6-S-[3-methylbutanoyl]dihydrolipoyl-L-lysine + CoA  (cytosol)
   Genes: (H_akashiwo_Contig241_15_1) or (H_akashiwo_Contig241_16_1 and H_akashiwo_Contig241_15_1) or (H_akashiwo_Contig241_16_1)

395. ATP:kanamycin 3'-O-phosphotransferase
   a kanamycin + ATP => a kanamycin 3'-phosphate + ADP + H+  (cytosol)
   Genes: (H_akashiwo_Contig3097_1_1) or (H_akashiwo_Contig1431_2_1 and H_akashiwo_Contig2195_1_1)

396. L-iditol:NAD+ 2-oxidoreductase
   L-iditol + NAD+ <=> keto-L-sorbose + NADH + H+  (cytosol)
   Genes: H_akashiwo_Contig408_8_1 and H_akashiwo_Contig1352_1_2 and H_akashiwo_Contig408_7_1

397. RXN-14811
   keto-L-sorbose <=> L-sorbopyranose  (cytosol)

398. CPN
   a protein with a basic C-terminal amino-acid + H2O => a peptide + a basic amino acid  (cytosol)
   Genes: H_akashiwo_Contig1142_6_1

399. 2-lysophosphatidylcholine acylhydrolase
   a 2-lysophosphatidylcholine + H2O => a carboxylate + sn-glycero-3-phosphocholine + H+  (cytosol)
   Genes: (H_akashiwo_Contig1657_2_1 and H_akashiwo_Contig1657_1_1) or (H_akashiwo_Contig2152_4_1) or (H_akashiwo_Contig32_46_1) or (H_akashiwo_Contig652_2_1) or (H_akashiwo_Contig381_9_1) or (H_akashiwo_Contig1191_5_1 and H_akashiwo_Contig2152_4_1 and H_akashiwo_Contig853_5_1) or (H_akashiwo_Contig501_6_1) or (H_akashiwo_Contig2440_1_1) or (H_akashiwo_Contig310_2_1)

400. dihydrolipoyllysine-residue (2-methylbutanoyl)transferase
   (2S)-2-methylbutanoyl-CoA + an [apo BCAA dehydrogenase E2 protein] N6-dihydrolipoyl-L-lysine <=> an [apo BCAA dehydrogenase E2 protein] N6-S-[2-methylbutanoyl]dihydrolipoyl-L-lysine + CoA  (cytosol)
   Genes: (H_akashiwo_Contig241_15_1) or (H_akashiwo_Contig241_16_1 and H_akashiwo_Contig241_15_1) or (H_akashiwo_Contig241_16_1)

401. 3-methyl-2-oxobutanoate dehydrogenase [(S)-2-methylbutanoyl-transferring)
   (3S)-3-methyl-2-oxopentanoate + a [BCAA dehydrogenase E2 protein] N6-lipoyl-L-lysine + H+ <=> an [apo BCAA dehydrogenase E2 protein] N6-S-[2-methylbutanoyl]dihydrolipoyl-L-lysine + CO2  (cytosol)
   Genes: (H_akashiwo_Contig2419_2_2 and H_akashiwo_Contig2419_2_1 and H_akashiwo_Contig3156_1_4) or (H_akashiwo_Contig528_25_1)

402. 10-formyltetrahydrofolate:L-methionyl-tRNA N-formyltransferase
   an N10-formyltetrahydrofolate + an L-methionyl-[initiator tRNAMet] => a tetrahydrofolate + an N-formyl-L-methionyl-[initiator tRNAmet] + H+  (cytosol)
   Genes: H_akashiwo_Contig98_6_1

403. NADPH-hemoprotein reductase
   an oxidized hemoprotein + NADPH + H+ => a reduced hemoprotein + NADP+  (cytosol)
   Genes: (H_akashiwo_Contig210_9_2) or (H_akashiwo_Contig639_12_1 and H_akashiwo_Contig2068_3_1) or (H_akashiwo_Contig771_11_1) or (H_akashiwo_Contig263_11_1) or (H_akashiwo_Contig3284_5_1) or (H_akashiwo_Contig18_24_1) or (H_akashiwo_Contig2068_3_1)

404. ATP phosphohydrolase (protein-secreting)
   H2O + a nucleoside triphosphate => phosphate + a nucleoside diphosphate + H+  (cytosol)
   Genes: (H_akashiwo_Contig386_4_1) or (H_akashiwo_Contig1241_5_1) or (H_akashiwo_Contig2436_1_1) or (H_akashiwo_Contig339_1_1) or (H_akashiwo_Contig33_75_1) or (H_akashiwo_Contig10_97_1) or (H_akashiwo_Contig75_23_1) or (H_akashiwo_Contig590_8_1) or (H_akashiwo_Contig14_78_1) or (H_akashiwo_Contig16_106_1) or (H_akashiwo_Contig33_59_1) or (H_akashiwo_Contig2424_1_1) or (H_akashiwo_Contig4_130_1) or (H_akashiwo_Contig1753_3_1) or (H_akashiwo_Contig20_20_1) or (H_akashiwo_Contig2990_10_1) or (H_akashiwo_Contig69_44_2) or (H_akashiwo_Contig74_33_1) or (H_akashiwo_Contig8_31_1) or (H_akashiwo_Contig890_5_1) or (H_akashiwo_Contig88_14_1) or (H_akashiwo_Contig751_11_1) or (H_akashiwo_Contig1375_2_1) or (H_akashiwo_Contig249_6_1) or (H_akashiwo_Contig11_55_1) or (H_akashiwo_Contig419_6_1) or (H_akashiwo_Contig1873_1_1) or (H_akashiwo_Contig245_13_1) or (H_akashiwo_Contig12_90_1) or (H_akashiwo_Contig2447_8_1) or (H_akashiwo_Contig132_3_1) or (H_akashiwo_Contig101_14_1) or (H_akashiwo_Contig27_32_1) or (H_akashiwo_Contig170_10_1) or (H_akashiwo_Contig3731_4_1) or (H_akashiwo_Contig1_196_1) or (H_akashiwo_Contig21_79_3) or (H_akashiwo_Contig918_1_1) or (H_akashiwo_Contig8_126_1) or (H_akashiwo_Contig3110_2_1) or (H_akashiwo_Contig83_22_1) or (H_akashiwo_Contig1261_6_1) or (H_akashiwo_Contig3378_1_1) or (H_akashiwo_Contig600_2_1) or (H_akashiwo_Contig1305_2_1) or (H_akashiwo_Contig126_1_1) or (H_akashiwo_Contig2632_2_1) or (H_akashiwo_Contig475_6_2) or (H_akashiwo_Contig2802_6_1) or (H_akashiwo_Contig39_26_1) or (H_akashiwo_Contig1709_3_1) or (H_akashiwo_Contig42_13_1) or (H_akashiwo_Contig18_30_1) or (H_akashiwo_Contig1542_1_1) or (H_akashiwo_Contig1889_2_1) or (H_akashiwo_Contig1114_1_1) or (H_akashiwo_Contig286_1_1) or (H_akashiwo_Contig346_2_1) or (H_akashiwo_Contig647_6_1) or (H_akashiwo_Contig2876_1_1) or (H_akashiwo_Contig5_168_1) or (H_akashiwo_Contig1416_3_1) or (H_akashiwo_Contig397_26_1) or (H_akashiwo_Contig616_12_4) or (H_akashiwo_Contig65_6_1) or (H_akashiwo_Contig700_1_1) or (H_akashiwo_Contig243_8_1) or (H_akashiwo_Contig2537_8_1) or (H_akashiwo_Contig118_11_1) or (H_akashiwo_Contig610_8_1) or (H_akashiwo_Contig17_119_2) or (H_akashiwo_Contig2031_1_1) or (H_akashiwo_Contig362_16_1) or (H_akashiwo_Contig1618_4_1) or (H_akashiwo_Contig886_1_1) or (H_akashiwo_Contig587_5_1) or (H_akashiwo_Contig1436_2_1) or (H_akashiwo_Contig1864_3_1) or (H_akashiwo_Contig434_8_2) or (H_akashiwo_Contig3199_1_2) or (H_akashiwo_Contig1177_12_1) or (H_akashiwo_Contig544_10_1) or (H_akashiwo_Contig426_7_1) or (H_akashiwo_Contig220_9_1) or (H_akashiwo_Contig3390_3_1) or (H_akashiwo_Contig277_5_1) or (H_akashiwo_Contig355_7_1) or (H_akashiwo_Contig1409_13_1) or (H_akashiwo_Contig1618_1_1) or (H_akashiwo_Contig3322_1_1) or (H_akashiwo_Contig2048_10_1) or (H_akashiwo_Contig1057_11_1) or (H_akashiwo_Contig1521_2_1) or (H_akashiwo_Contig364_25_2) or (H_akashiwo_Contig1052_1_2) or (H_akashiwo_Contig383_18_1) or (H_akashiwo_Contig767_3_1) or (H_akashiwo_Contig923_8_1) or (H_akashiwo_Contig1399_3_1) or (H_akashiwo_Contig214_9_1) or (H_akashiwo_Contig2199_2_1) or (H_akashiwo_Contig1801_6_4) or (H_akashiwo_Contig233_17_1) or (H_akashiwo_Contig29_10_1) or (H_akashiwo_Contig3709_1_1) or (H_akashiwo_Contig1130_5_1) or (H_akashiwo_Contig20_7_1) or (H_akashiwo_Contig1532_11_1) or (H_akashiwo_Contig118_9_1) or (H_akashiwo_Contig558_1_1) or (H_akashiwo_Contig222_27_1) or (H_akashiwo_Contig1917_2_1) or (H_akashiwo_Contig431_8_1) or (H_akashiwo_Contig386_15_1) or (H_akashiwo_Contig267_2_1) or (H_akashiwo_Contig2214_3_1) or (H_akashiwo_Contig1559_3_2) or (H_akashiwo_Contig1284_8_1) or (H_akashiwo_Contig4045_1_1) or (H_akashiwo_Contig1562_3_1) or (H_akashiwo_Contig342_11_1) or (H_akashiwo_Contig1411_4_1) or (H_akashiwo_Contig32_3_1) or (H_akashiwo_Contig12_103_1) or (H_akashiwo_Contig1364_6_1) or (H_akashiwo_Contig289_15_1) or (H_akashiwo_Contig1418_7_5) or (H_akashiwo_Contig16_84_1) or (H_akashiwo_Contig3731_2_1) or (H_akashiwo_Contig316_5_2) or (H_akashiwo_Contig364_17_1) or (H_akashiwo_Contig1208_9_1) or (H_akashiwo_Contig1580_1_1) or (H_akashiwo_Contig3267_1_1) or (H_akashiwo_Contig4268_2_1) or (H_akashiwo_Contig580_1_1) or (H_akashiwo_Contig3521_2_1) or (H_akashiwo_Contig890_5_3) or (H_akashiwo_Contig670_1_1) or (H_akashiwo_Contig64_11_1) or (H_akashiwo_Contig325_13_1) or (H_akashiwo_Contig11_64_2) or (H_akashiwo_Contig1904_3_1) or (H_akashiwo_Contig1405_12_1) or (H_akashiwo_Contig367_9_1) or (H_akashiwo_Contig1958_2_1) or (H_akashiwo_Contig3348_5_1) or (H_akashiwo_Contig294_4_1) or (H_akashiwo_Contig16_58_1) or (H_akashiwo_Contig347_6_2) or (H_akashiwo_Contig434_8_1) or (H_akashiwo_Contig770_8_2) or (H_akashiwo_Contig2754_2_1) or (H_akashiwo_Contig3271_2_3) or (H_akashiwo_Contig273_5_1) or (H_akashiwo_Contig354_2_1) or (H_akashiwo_Contig3146_5_1) or (H_akashiwo_Contig54_12_1) or (H_akashiwo_Contig3047_1_1) or (H_akashiwo_Contig437_3_1) or (H_akashiwo_Contig1618_2_1) or (H_akashiwo_Contig1148_8_1) or (H_akashiwo_Contig359_4_1) or (H_akashiwo_Contig1322_4_1) or (H_akashiwo_Contig923_7_1) or (H_akashiwo_Contig1339_2_1) or (H_akashiwo_Contig12_96_1) or (H_akashiwo_Contig896_7_1) or (H_akashiwo_Contig2561_1_1) or (H_akashiwo_Contig483_3_1) or (H_akashiwo_Contig21_73_1) or (H_akashiwo_Contig1715_1_1) or (H_akashiwo_Contig50_23_1) or (H_akashiwo_Contig1997_9_1) or (H_akashiwo_Contig548_8_1) or (H_akashiwo_Contig1044_3_1) or (H_akashiwo_Contig65_31_1) or (H_akashiwo_Contig1079_2_1) or (H_akashiwo_Contig1_103_1) or (H_akashiwo_Contig1138_3_2) or (H_akashiwo_Contig1824_5_1) or (H_akashiwo_Contig799_4_1) or (H_akashiwo_Contig383_17_1) or (H_akashiwo_Contig1542_13_2) or (H_akashiwo_Contig1_105_1) or (H_akashiwo_Contig19_24_1) or (H_akashiwo_Contig1456_6_1) or (H_akashiwo_Contig17_101_1) or (H_akashiwo_Contig1080_2_1) or (H_akashiwo_Contig1521_7_1) or (H_akashiwo_Contig4155_1_1) or (H_akashiwo_Contig2_89_1) or (H_akashiwo_Contig14_79_1) or (H_akashiwo_Contig1255_4_1) or (H_akashiwo_Contig287_1_1) or (H_akashiwo_Contig2236_1_1) or (H_akashiwo_Contig1717_3_1) or (H_akashiwo_Contig18_78_1) or (H_akashiwo_Contig2332_6_1) or (H_akashiwo_Contig799_5_1) or (H_akashiwo_Contig294_1_1) or (H_akashiwo_Contig701_12_1) or (H_akashiwo_Contig342_10_1) or (H_akashiwo_Contig202_12_1) or (H_akashiwo_Contig179_15_1) or (H_akashiwo_Contig12_110_1) or (H_akashiwo_Contig848_6_1) or (H_akashiwo_Contig204_9_1) or (H_akashiwo_Contig2404_1_1) or (H_akashiwo_Contig1599_4_1) or (H_akashiwo_Contig1773_12_1) or (H_akashiwo_Contig1041_1_1) or (H_akashiwo_Contig27_42_1) or (H_akashiwo_Contig11_108_1) or (H_akashiwo_Contig807_9_1) or (H_akashiwo_Contig831_6_1) or (H_akashiwo_Contig512_5_1) or (H_akashiwo_Contig591_4_1) or (H_akashiwo_Contig470_8_1) or (H_akashiwo_Contig1997_6_2) or (H_akashiwo_Contig13_35_1) or (H_akashiwo_Contig1286_5_2) or (H_akashiwo_Contig37_28_1) or (H_akashiwo_Contig1485_6_1) or (H_akashiwo_Contig3_8_1) or (H_akashiwo_Contig459_6_2) or (H_akashiwo_Contig198_12_1) or (H_akashiwo_Contig547_1_1) or (H_akashiwo_Contig1409_15_1) or (H_akashiwo_Contig1156_6_1) or (H_akashiwo_Contig3613_1_2) or (H_akashiwo_Contig1550_3_1) or (H_akashiwo_Contig289_16_1) or (H_akashiwo_Contig353_8_1) or (H_akashiwo_Contig1_104_1) or (H_akashiwo_Contig2504_2_1) or (H_akashiwo_Contig83_23_1) or (H_akashiwo_Contig1351_5_1) or (H_akashiwo_Contig1007_2_1) or (H_akashiwo_Contig353_7_1) or (H_akashiwo_Contig2265_4_1) or (H_akashiwo_Contig3967_1_1) or (H_akashiwo_Contig1385_15_1) or (H_akashiwo_Contig3317_2_1) or (H_akashiwo_Contig606_6_1) or (H_akashiwo_Contig1409_14_1) or (H_akashiwo_Contig27_70_1) or (H_akashiwo_Contig643_1_2) or (H_akashiwo_Contig19_10_1) or (H_akashiwo_Contig67_18_3) or (H_akashiwo_Contig885_7_1) or (H_akashiwo_Contig2695_7_1) or (H_akashiwo_Contig330_7_1) or (H_akashiwo_Contig247_12_1) or (H_akashiwo_Contig2181_1_2) or (H_akashiwo_Contig646_6_1) or (H_akashiwo_Contig756_7_1) or (H_akashiwo_Contig1501_2_1) or (H_akashiwo_Contig171_13_1) or (H_akashiwo_Contig747_4_1) or (H_akashiwo_Contig696_2_1) or (H_akashiwo_Contig832_4_2) or (H_akashiwo_Contig108_3_1) or (H_akashiwo_Contig834_2_1) or (H_akashiwo_Contig221_16_1) or (H_akashiwo_Contig1786_6_1) or (H_akashiwo_Contig129_10_1) or (H_akashiwo_Contig2357_5_1) or (H_akashiwo_Contig60_17_1) or (H_akashiwo_Contig13_34_1) or (H_akashiwo_Contig600_3_1) or (H_akashiwo_Contig110_8_1) or (H_akashiwo_Contig2188_1_1) or (H_akashiwo_Contig225_8_1) or (H_akashiwo_Contig18_29_1) or (H_akashiwo_Contig1699_2_1) or (H_akashiwo_Contig490_5_1) or (H_akashiwo_Contig19_25_1) or (H_akashiwo_Contig273_17_1) or (H_akashiwo_Contig1064_11_1) or (H_akashiwo_Contig2066_2_2) or (H_akashiwo_Contig813_2_1) or (H_akashiwo_Contig181_17_1) or (H_akashiwo_Contig136_30_1) or (H_akashiwo_Contig480_6_1) or (H_akashiwo_Contig1261_9_1) or (H_akashiwo_Contig1_171_1) or (H_akashiwo_Contig8_151_1) or (H_akashiwo_Contig399_5_1) or (H_akashiwo_Contig1145_3_1) or (H_akashiwo_Contig825_1_3) or (H_akashiwo_Contig14_81_1) or (H_akashiwo_Contig83_17_1) or (H_akashiwo_Contig92_17_7) or (H_akashiwo_Contig3_8_2) or (H_akashiwo_Contig1297_2_2) or (H_akashiwo_Contig1338_5_1) or (H_akashiwo_Contig1068_8_1) or (H_akashiwo_Contig1537_2_1) or (H_akashiwo_Contig181_18_1) or (H_akashiwo_Contig207_7_1) or (H_akashiwo_Contig832_6_1) or (H_akashiwo_Contig747_2_1) or (H_akashiwo_Contig1666_1_1) or (H_akashiwo_Contig391_25_1) or (H_akashiwo_Contig749_14_1) or (H_akashiwo_Contig510_2_1) or (H_akashiwo_Contig20_6_1) or (H_akashiwo_Contig173_29_1) or (H_akashiwo_Contig1163_1_1) or (H_akashiwo_Contig83_20_1) or (H_akashiwo_Contig44_4_3) or (H_akashiwo_Contig790_7_1) or (H_akashiwo_Contig1759_5_1) or (H_akashiwo_Contig12_109_1) or (H_akashiwo_Contig1659_5_1) or (H_akashiwo_Contig260_12_1) or (H_akashiwo_Contig20_67_1) or (H_akashiwo_Contig174_3_1) or (H_akashiwo_Contig3_48_1) or (H_akashiwo_Contig42_45_1) or (H_akashiwo_Contig8_72_1) or (H_akashiwo_Contig101_18_2) or (H_akashiwo_Contig1261_8_1) or (H_akashiwo_Contig8_143_1) or (H_akashiwo_Contig341_1_1) or (H_akashiwo_Contig2_126_1) or (H_akashiwo_Contig1791_1_1) or (H_akashiwo_Contig8_141_1) or (H_akashiwo_Contig2517_7_1) or (H_akashiwo_Contig194_1_1) or (H_akashiwo_Contig54_13_1) or (H_akashiwo_Contig1065_5_1) or (H_akashiwo_Contig1532_12_4) or (H_akashiwo_Contig1208_10_1) or (H_akashiwo_Contig25_17_1) or (H_akashiwo_Contig146_14_1) or (H_akashiwo_Contig386_19_1) or (H_akashiwo_Contig1114_3_1) or (H_akashiwo_Contig2161_5_1) or (H_akashiwo_Contig1232_4_1) or (H_akashiwo_Contig3214_3_1) or (H_akashiwo_Contig1636_12_1) or (H_akashiwo_Contig70_2_1) or (H_akashiwo_Contig2363_2_1) or (H_akashiwo_Contig422_5_1) or (H_akashiwo_Contig1338_6_1) or (H_akashiwo_Contig400_1_1) or (H_akashiwo_Contig82_21_3) or (H_akashiwo_Contig1773_13_1) or (H_akashiwo_Contig2188_2_1) or (H_akashiwo_Contig990_3_1) or (H_akashiwo_Contig1282_11_1) or (H_akashiwo_Contig807_4_1) or (H_akashiwo_Contig258_24_1) or (H_akashiwo_Contig2273_1_1) or (H_akashiwo_Contig38_39_2) or (H_akashiwo_Contig434_2_1) or (H_akashiwo_Contig661_7_1) or (H_akashiwo_Contig1485_5_1) or (H_akashiwo_Contig1773_4_1) or (H_akashiwo_Contig1612_1_1) or (H_akashiwo_Contig15_51_1) or (H_akashiwo_Contig46_41_1) or (H_akashiwo_Contig66_32_1) or (H_akashiwo_Contig20_66_1) or (H_akashiwo_Contig347_8_1) or (H_akashiwo_Contig92_10_1) or (H_akashiwo_Contig1471_7_2) or (H_akashiwo_Contig933_4_1) or (H_akashiwo_Contig275_15_1) or (H_akashiwo_Contig8_14_1) or (H_akashiwo_Contig206_10_1) or (H_akashiwo_Contig1990_2_1) or (H_akashiwo_Contig726_5_1) or (H_akashiwo_Contig245_11_1) or (H_akashiwo_Contig4303_1_2) or (H_akashiwo_Contig961_7_1) or (H_akashiwo_Contig1860_1_1) or (H_akashiwo_Contig112_20_1) or (H_akashiwo_Contig619_2_1)

405. alpha-keto acid-omega-amidase
   a monoamide of a dicarboxylate + H2O => a dicarboxylate + ammonium  (cytosol)
   Genes: (H_akashiwo_Contig22_29_1) or (H_akashiwo_Contig171_17_1) or (H_akashiwo_Contig2_169_1)

406. Peptidylproline cis-trans-isomerase
   a [protein]-L-proline (ω = 180) <=> a [protein]-L-proline (ω = 0)  (cytosol)
   Genes: (H_akashiwo_Contig167_1_1) or (H_akashiwo_Contig808_6_1) or (H_akashiwo_Contig7_122_1) or (H_akashiwo_Contig1479_8_1 and H_akashiwo_Contig882_8_1) or (H_akashiwo_Contig1605_5_1) or (H_akashiwo_Contig193_14_1) or (H_akashiwo_Contig156_1_1) or (H_akashiwo_Contig367_22_1) or (H_akashiwo_Contig1177_9_1 and H_akashiwo_Contig280_1_1 and H_akashiwo_Contig182_2_1 and H_akashiwo_Contig1064_8_1) or (H_akashiwo_Contig1405_7_1) or (H_akashiwo_Contig82_15_1) or (H_akashiwo_Contig1228_3_1 and H_akashiwo_Contig2064_1_1) or (H_akashiwo_Contig8_139_1) or (H_akashiwo_Contig91_20_1) or (H_akashiwo_Contig112_12_1) or (H_akashiwo_Contig20_8_1) or (H_akashiwo_Contig1238_3_1) or (H_akashiwo_Contig260_7_1) or (H_akashiwo_Contig391_2_1) or (H_akashiwo_Contig430_3_1) or (H_akashiwo_Contig2205_4_2) or (H_akashiwo_Contig71_48_1) or (H_akashiwo_Contig1482_7_1) or (H_akashiwo_Contig120_25_1) or (H_akashiwo_Contig297_7_1) or (H_akashiwo_Contig8_4_1) or (H_akashiwo_Contig557_4_1) or (H_akashiwo_Contig529_3_1) or (H_akashiwo_Contig1525_4_1) or (H_akashiwo_Contig404_6_1) or (H_akashiwo_Contig1034_6_1) or (H_akashiwo_Contig24_83_1) or (H_akashiwo_Contig1755_5_1) or (H_akashiwo_Contig1090_6_1 and H_akashiwo_Contig1086_6_1) or (H_akashiwo_Contig1024_1_1) or (H_akashiwo_Contig491_13_1) or (H_akashiwo_Contig627_7_2) or (H_akashiwo_Contig112_49_1) or (H_akashiwo_Contig41_46_1) or (H_akashiwo_Contig934_5_1 and H_akashiwo_Contig444_6_1) or (H_akashiwo_Contig1329_3_1) or (H_akashiwo_Contig2369_1_1) or (H_akashiwo_Contig437_1_1) or (H_akashiwo_Contig111_3_1) or (H_akashiwo_Contig31_70_1) or (H_akashiwo_Contig558_6_1) or (H_akashiwo_Contig529_4_1) or (H_akashiwo_Contig2892_1_1) or (H_akashiwo_Contig2253_2_1) or (H_akashiwo_Contig144_11_1) or (H_akashiwo_Contig4369_2_1) or (H_akashiwo_Contig971_3_1) or (H_akashiwo_Contig1563_1_1)

407. peptidyl-tRNA:aminoacyl-tRNA N-peptidyltransferase
   a peptidyl-[tRNA] + a charged tRNA => a peptidyl-aminoacyl-[tRNA] + an uncharged tRNA  (cytosol)
   Genes: H_akashiwo_Contig807_12_1 and H_akashiwo_Contig1347_2_1

408. Phenylpyruvate keto-enol-isomerase
   3-phenyl-2-oxopropanoate <=> enol-phenylpyruvate  (cytosol)
   Genes: (H_akashiwo_Contig470_4_1) or (H_akashiwo_Contig2882_3_1)

409. 2'(3')-polynucleotidase
   a 3'-phosphopolynucleotide + H2O => a polynucleotide without a 3'-phosphate + phosphate  (cytosol)
   Genes: (H_akashiwo_Contig96_1_1) or (H_akashiwo_Contig90_56_1)

410. 5'-hydroxyl RNA kinase
   a 5'-dephospho-[DNA] + ATP <=> a 5'-phospho-[DNA] + ADP + H+  (cytosol)
   Genes: (H_akashiwo_Contig96_1_1) or (H_akashiwo_Contig202_12_1) or (H_akashiwo_Contig273_3_1 and H_akashiwo_Contig626_11_1) or (H_akashiwo_Contig1_107_1 and H_akashiwo_Contig1_106_1) or (H_akashiwo_Contig90_56_1) or (H_akashiwo_Contig2318_4_1 and H_akashiwo_Contig273_3_1 and H_akashiwo_Contig626_11_1) or (H_akashiwo_Contig863_4_1 and H_akashiwo_Contig3309_2_1)

411. Prephenate:NADP+ oxidoreductase(decarboxylating)
   prephenate + NADP+ => 3-(4-hydroxyphenyl)pyruvate + CO2 + NADPH  (cytosol)
   Genes: (H_akashiwo_Contig4_68_1) or (H_akashiwo_Contig4_72_1) or (H_akashiwo_Contig4_69_1)

412. 3-(4-Hydroxyphenyl)pyruvate keto-enol-isomerase
   (4-hydroxyphenyl)-enolpyruvate <=> 3-(4-hydroxyphenyl)pyruvate  (cytosol)
   Genes: (H_akashiwo_Contig470_4_1) or (H_akashiwo_Contig2882_3_1)

413. L-O-Phosphoserine phosphohydrolase
   L(or D)-O-phosphoserine + H2O + H+ => D-or-L-serine + phosphate  (cytosol)
   Genes: H_akashiwo_Contig600_6_1 and H_akashiwo_Contig245_7_1

414. ANase
   H2O + a purine ribonucleoside => D-ribofuranose + a purine base  (cytosol)
   Genes: (H_akashiwo_Contig28_52_1) or (H_akashiwo_Contig496_11_1 and H_akashiwo_Contig496_8_1)

415. RXN-14882
   aldehydo-D-ribose <=> D-ribofuranose  (cytosol)

416. PYRAZIN-RXN
   pyrazinamide + H2O => ammonium + pyrazine-2-carboxylate  (cytosol)
   Genes: (H_akashiwo_Contig5_39_1) or (H_akashiwo_Contig363_6_1 and H_akashiwo_Contig425_5_1 and H_akashiwo_Contig403_7_1 and H_akashiwo_Contig1199_4_1)

417. NADPH2:quinone reductase
   NADPH + 2 a quinone + H+ => NADP+ + 2 a semiquinone  (cytosol)
   Genes: (H_akashiwo_Contig239_8_1) or (H_akashiwo_Contig72_33_1) or (H_akashiwo_Contig30_59_1 and H_akashiwo_Contig474_9_1)

418. Quercitrin 3-L-rhamnohydrolase
   H2O + quercitrin => quercetin + β-L-rhamnopyranose  (cytosol)
   Genes: H_akashiwo_Contig32_1_1

419. cupric reductase
   2 Cu2+ + NADH => 2 Cu+ + NAD+ + H+  (cytosol)
   Genes: (H_akashiwo_Contig1306_3_1) or (H_akashiwo_Contig1507_1_1)

420. RXN-14455
   Cu+ [cytosol] + ATP [cytosol] + H2O [cytosol] => Cu+ [extracellular] + ADP [cytosol] + phosphate [cytosol] + H+ [cytosol]
   Genes: (H_akashiwo_Contig391_22_1) or (H_akashiwo_Contig391_25_1) or (H_akashiwo_Contig391_26_1) or (H_akashiwo_Contig3_13_1) or (H_akashiwo_Contig1720_2_1)

421. R4-RXN
   NADH + H+ + an organic hydroperoxide => an alcohol + NAD+ + H2O  (cytosol)
   Genes: (H_akashiwo_Contig28_31_1) or (H_akashiwo_Contig1_82_1) or (H_akashiwo_Contig2218_6_1 and H_akashiwo_Contig2449_2_1) or (H_akashiwo_Contig1020_2_1) or (H_akashiwo_Contig23_76_1 and H_akashiwo_Contig2810_2_1 and H_akashiwo_Contig196_25_2 and H_akashiwo_Contig1335_1_2) or (H_akashiwo_Contig23_76_1) or (H_akashiwo_Contig362_11_1) or (H_akashiwo_Contig2810_2_1 and H_akashiwo_Contig196_25_2 and H_akashiwo_Contig1335_1_2) or (H_akashiwo_Contig1790_6_2)

422. all-trans-retinol dehydrogenase (NAD)
   all-trans-retinol + NAD+ <=> all-trans-retinal + H+ + NADH  (cytosol)
   Genes: (H_akashiwo_Contig875_2_1) or (H_akashiwo_Contig1446_7_1 and H_akashiwo_Contig1060_2_1 and H_akashiwo_Contig694_7_1) or (H_akashiwo_Contig350_12_1 and H_akashiwo_Contig397_16_1) or (H_akashiwo_Contig3561_1_1 and H_akashiwo_Contig3614_2_1)

423. ADPREDUCT-RXN
   a ribonucleoside diphosphate + a reduced thioredoxin => a 2'-deoxyribonucleoside 5'-diphosphate + H2O + an oxidized thioredoxin  (cytosol)
   Genes: (H_akashiwo_Contig19_37_1) or (H_akashiwo_Contig2049_2_1) or (H_akashiwo_Contig136_10_1 and H_akashiwo_Contig187_5_1) or (H_akashiwo_Contig1741_3_1)

424. RNA ligase
   an [RNA]-3'-hydroxyl + a 5'-phospho-ribonucleoside-[RNA] + ATP => diphosphate + a ribonucleic acid + AMP  (cytosol)
   Genes: H_akashiwo_Contig6_117_1

425. ATP:[DNA-directed RNA polymerase] phosphotransferase
   ATP + [a DNA-directed RNA-polymerase] => ADP + phospho-[DNA-directed RNA-polymerase]  (cytosol)
   Genes: (H_akashiwo_Contig452_11_1) or (H_akashiwo_Contig9_72_1 and H_akashiwo_Contig92_15_1) or (H_akashiwo_Contig286_16_2 and H_akashiwo_Contig226_7_1) or (H_akashiwo_Contig9_72_1) or (H_akashiwo_Contig92_15_1) or (H_akashiwo_Contig1512_10_1 and H_akashiwo_Contig1512_9_1)

426. RXN-10453
   3'-phosphoadenylyl-sulfate + an 11-hydroxyjasmonate => adenosine 3',5'-bisphosphate + an 11-hydroxyjasmonate sulfate + H+  (cytosol)
   Genes: H_akashiwo_Contig317_14_2

427. rxn01487
   geranylgeranyl diphosphate + 3 NADPH + 3 H+ => phytyl diphosphate + 3 NADP+  (cytosol)
   Genes: H_akashiwo_Contig3255_7_1

428. (S)-piperidine-2-carboxamide amidohydrolase
   (S)-piperidine-2-carboxamide + H2O => L-pipecolate + ammonium  (cytosol)
   Genes: (H_akashiwo_Contig65_39_1) or (H_akashiwo_Contig2570_7_1)

429. (S)-piperidine-2-carboxamide amidohydrolase
   L-proline amide + H2O => L-proline + ammonium  (cytosol)
   Genes: (H_akashiwo_Contig65_39_1) or (H_akashiwo_Contig2570_7_1)

430. RXN-10857
   7,8-dihydromonapterin => glycolaldehyde + 6-(hydroxymethyl)-7,8-dihydropterin  (cytosol)
   Genes: H_akashiwo_Contig1511_2_1

431. Sinapate:CoA ligase (AMP-forming)
   sinapate + CoA + ATP => sinapoyl-CoA + AMP + diphosphate  (cytosol)
   Genes: (H_akashiwo_Contig697_4_1) or (H_akashiwo_Contig2134_1_1)

432. RXN-13728
   sinapoyl-CoA + 16-hydroxypalmitate <=> CoA + 16-sinapoyloxypalmitate  (cytosol)
   Genes: H_akashiwo_Contig153_11_1

433. inositol-1,4-bisphosphate 1-phosphatase
   D-myo-inositol (1,3,4)-trisphosphate + H2O => phosphate + D-myo-inositol (3,4)-bisphosphate  (cytosol)
   Genes: (H_akashiwo_Contig129_3_1 and H_akashiwo_Contig42_39_1) or (H_akashiwo_Contig480_4_1) or (H_akashiwo_Contig2208_8_1) or (H_akashiwo_Contig2208_7_1)

434. myo-Inositol 1-phosphate phosphahydrolase
   a myo-inositol monophosphate + H2O => myo-inositol + phosphate  (cytosol)
   Genes: (H_akashiwo_Contig1_169_1) or (H_akashiwo_Contig480_4_1) or (H_akashiwo_Contig2152_3_1 and H_akashiwo_Contig2785_1_1) or (H_akashiwo_Contig2564_1_1) or (H_akashiwo_Contig2785_1_1) or (H_akashiwo_Contig2152_3_1)

435. RXN-20525
   a CDP-1-acyl-2-arachidonoyl-glycerol + myo-inositol => a 1-acyl-2-arachidonoyl-phosphatidylinositol + CMP + H+  (cytosol)
   Genes: H_akashiwo_Contig1863_1_1 and H_akashiwo_Contig1254_1_1